AGORA2 Anaerosalibacter massiliensis ND1: Pentose phosphate pathway
Organism: Anaerosalibacter massiliensis ND1
13 reactions and 18 genes.

1. Deoxyribokinase, EC 2.7.1.15
   ATP + 2-deoxy-D-ribose -> 2-deoxy-D-ribose 5-phosphate(2-) + ADP + H+  (cytosol)
   Genes: BN1059_RS06535

2. 2-Deoxy-D-ribose-5-phosphate acetaldehyde-lyase, EC 4.1.2.4
   2-deoxy-D-ribose 5-phosphate(2-) <-> Acetaldehyde + Glyceraldehyde 3-phosphate  (cytosol)
   Genes: BN1059_RS09320

3. 2-dehydro-3-deoxy-D-gluconate-6-phosphate, EC 4.1.2.14
   2-Dehydro-3-deoxy-D-gluconate 6-phosphate <-> Glyceraldehyde 3-phosphate + Pyruvate  (cytosol)
   Genes: BN1059_RS15875 and BN1059_RS15875

4. Transaldolase, EC 2.2.1.2
   Glyceraldehyde 3-phosphate + Sedoheptulose 7-phosphate <-> D-Erythrose 4-phosphate + D-Fructose 6-phosphate  (cytosol)
   Genes: BN1059_RS01975 or BN1059_RS15850

5. Sedoheptulose 1,7-bisphosphate D-glyceraldehyde-3-phosphate-lyase, EC 4.1.2.13
   Sedoheptulose 1,7-bisphosphate <-> Dihydroxyacetone phosphate + D-Erythrose 4-phosphate  (cytosol)
   Genes: BN1059_RS01980 or BN1059_RS02350 or BN1059_RS15385

6. Transketolase, EC 2.2.1.1
   D-Erythrose 4-phosphate + D-xylulose 5-phosphate(2-) <-> D-Fructose 6-phosphate + Glyceraldehyde 3-phosphate  (cytosol)
   Genes: (BN1059_RS14185 or BN1059_RS04905) or (BN1059_RS04900 or BN1059_RS14190)

7. Transketolase, EC 2.2.1.1
   alpha-D-Ribose 5-phosphate + D-xylulose 5-phosphate(2-) <-> Glyceraldehyde 3-phosphate + Sedoheptulose 7-phosphate  (cytosol)
   Genes: (BN1059_RS04905 or BN1059_RS14185) or (BN1059_RS04900 or BN1059_RS14190)

8. ATPSedoheptulose 7-phosphate 1-phosphotransferase, EC 2.7.1.11
   ATP + Sedoheptulose 7-phosphate -> ADP + H+ + Sedoheptulose 1,7-bisphosphate  (cytosol)
   Genes: BN1059_RS13585

9. Ribokinase, EC 2.7.1.15
   ATP + D-ribose -> ADP + H+ + alpha-D-Ribose 5-phosphate  (cytosol)
   Genes: BN1059_RS06535

10. Phosphoribosylpyrophosphate Synthetase, EC 2.7.6.1
   ATP + alpha-D-Ribose 5-phosphate <-> AMP + H+ + 5-Phospho-alpha-D-ribose 1-diphosphate  (cytosol)
   Genes: BN1059_RS07500

11. Ribose-5-Phosphate Isomerase, EC 5.3.1.6
   alpha-D-Ribose 5-phosphate <-> D-ribulose 5-phosphate(2-)  (cytosol)
   Genes: BN1059_RS04895 or BN1059_RS01915

12. Ribulose 5-Phosphate 3-Epimerase, EC 5.1.3.1
   D-ribulose 5-phosphate(2-) <-> D-xylulose 5-phosphate(2-)  (cytosol)
   Genes: BN1059_RS11085

13. Xylulokinase, EC 2.7.1.17
   ATP + D-xylulose -> ADP + H+ + D-xylulose 5-phosphate(2-)  (cytosol)
   Genes: BN1059_RS15395